Organism: Marchantia polymorpha. Proteins placed by automatic annotation (unreviewed entries).

Sub-pathway: (R)-mevalonate from acetyl-CoA
Step 2 of 3: hydroxymethylglutaryl-CoA synthase (EC 2.3.3.10). Genes: MARPO_0020s0034 (A0A2R6XE42)
  acetoacetyl-CoA + acetyl-CoA + H2O = (3S)-3-hydroxy-3-methylglutaryl-CoA + CoA + H(+) [RHEA:10188]
Step 3 of 3: hydroxymethylglutaryl-CoA reductase (NADPH) (EC 1.1.1.34). Genes: MARPO_0015s0085 (A0A2R6XGR7)
  (R)-mevalonate + 2 NADP(+) + CoA = (3S)-3-hydroxy-3-methylglutaryl-CoA + 2 NADPH + 2 H(+) [RHEA:15989]

Pathway: (R)-mevalonate biosynthesis (metabolic intermediate biosynthesis) in Marchantia polymorpha.
